# Efferocytosis - Stenotrophomonas oahuensis
KEGG pathway sou04148
Organism: Stenotrophomonas oahuensis (Prokaryotes > Bacteria > other Gammaproteobacteria > Stenotrophomonas)
Genes are placed on KEGG's reference pathway by orthology. The organism may not use every step.
Class: Cellular Processes > Transport and catabolism

Genes
rocF (PDM29_08815): (GenBank) arginase [K01476; EC 3.5.3.1]
petA (PDM29_14365): (GenBank) ubiquinol-cytochrome c reductase iron-sulfur subunit [K00411; EC 7.1.1.8]
